Cell wall organisation > lignin
Eucalyptus grandis, MapMan bin assignment (PLAZA 5.0)

Identifier: 21.6
Parent bin: Cell wall organisation
Child terms with annotated genes: Cell wall organisation > lignin > monolignol biosynthesis (46); Cell wall organisation > lignin > monolignol conjugation and polymerization (18); Cell wall organisation > lignin > monolignol glycosylation and deglycosylation (11)

Cell wall organisation > lignin > monolignol biosynthesis (46):
LOC104416700, LOC104435432, LOC104425157, LOC104436516, LOC104414609, LOC104418719, Eucgr.A02185, LOC104437400, LOC104443755, Eucgr.A01389, LOC104423238, LOC104450636, Eucgr.C03934, LOC104453188, LOC104449485, LOC104422739, Eucgr.C03674, Eucgr.L01881, LOC104424407, LOC104416673, LOC104423225, LOC104424567, LOC104436513, LOC104415688, LOC104416853,
LOC104436514, LOC104415687, LOC104443731, LOC104435956, LOC104438408, LOC104415689, LOC104419678, LOC104424243, LOC104450637, LOC104437195, LOC104449478, LOC104450635, LOC104440305, LOC104450643, LOC104415685, LOC104454510, LOC104457321, LOC104425320, LOC104416683, LOC104437219, LOC104437201

Cell wall organisation > lignin > monolignol conjugation and polymerization (18):
LOC104433131, LOC104421331, Eucgr.B02799, Eucgr.L01734, LOC104428369, LOC104434419, LOC104426390, LOC104429900, LOC104428366, LOC104436681, Eucgr.L00359, LOC104432700, LOC104433133, LOC104454368, Eucgr.B02798, LOC104422408, LOC104426455, LOC104433132

Cell wall organisation > lignin > monolignol glycosylation and deglycosylation (11):
- LOC104414380 (beta-glucosidase 18)
- LOC104414381 (beta-glucosidase 18)
- LOC104416468 (UDP-glycosyltransferase 72E1)
- LOC104416469 (UDP-glycosyltransferase 72E1)
- LOC104429813 (UDP-glycosyltransferase 72E1)
- LOC104429815 (UDP-glycosyltransferase 72E1)
- LOC104429817 (anthocyanidin 3-O-glucosyltransferase 5)
- LOC104445734 (beta-glucosidase 46)
- LOC104456038 (beta-glucosidase 18)
- LOC104456857 (UDP-glycosyltransferase 72E1)
- LOC104456858 (UDP-glycosyltransferase 72E1)
